Galactose metabolism in Caldicellulosiruptor saccharolyticus DSM 8903
Subsystem of EMBL GEMs Caldicellulosiruptor saccharolyticus DSM 8903, a genome-scale metabolic model of Caldicellulosiruptor saccharolyticus DSM 8903. It holds 4 reactions and 3 genes.
The model file names no subsystems; reactions are grouped by the subsystem or pathway that their identifiers have in BiGG, VMH, KEGG or MetaCyc, so a group may be only a fragment of its pathway.

reaction | equation | compartment | EC | gene rule | PMID
GALT: Galactose 1 phosphate uridylyltransferase | Alpha-D-Galactose 1-phosphate + H+ + UTP <=> Diphosphate + UDPgalactose | cytosol | 2.7.7.64 | WP_011917038.1 | -
RAFGH: Raffinose galactohydrolase | H2O + Raffinose => D-Galactose + Sucrose | cytosol | 3.2.1.22 | WP_011916670.1 | -
GLCAASE3: Beta-glucuronidase (tryptophanyl) | H2O + Tryptophanyl-beta-D-glucuronide => D-Glucuronate + H+ + L-Tryptophan | cytosol | - | WP_011918171.1 | -
GLCURT: Glucuronosyltransferase (tryptophanyl) | L-Tryptophan + UDP-D-glucuronate <=> UDP + Tryptophanyl-beta-D-glucuronide | cytosol | - | - | -